phytyl diphosphate biosynthesis

Organism: Capsella grandiflora
Source: CgrandifloraCyc enzyme list, placed on PMN pathways by enzyme name (computationally predicted pathway/genome database)

Reaction steps:
1. geranylgeranyl diphosphate + NADPH + H+ => dihydrogeranylgeranyl diphosphate + NADP+ (EC 1.3.1; RXN-7658)
   enzyme: geranylgeranyl diphosphate reductase, encoded by Cagra.0402s0078
2. dihydrogeranylgeranyl diphosphate + NADPH + H+ => tetrahydrogeranylgeranyl diphosphate + NADP+ (EC 1.3.1; RXN-7659)
   enzyme: dihydrogeranylgeranyl diphosphate reductase, encoded by Cagra.0402s0078
3. tetrahydrogeranylgeranyl diphosphate + NADPH + H+ => phytyl diphosphate + NADP+ (EC 1.3.1; RXN-7660)
   enzyme: tetrahydrogeranylgeranyl diphosphate reductase, encoded by Cagra.0402s0078

Genes (1): Cagra.0402s0078

Identifier: PWY-5063
Synonyms: phytyl pyrophosphate biosynthesis; phytyl-PP biosynthesis
Pathway class: Phytyl Diphosphate Biosynthesis
Part of: superpathway of phylloquinol biosynthesis
Linked pathways: phytyl diphosphate -> chlorophyll a biosynthesis I -> vitamin E biosynthesis (tocopherols) -> phylloquinol biosynthesis
Evidence in the reference record: author statement, computational
References: PMID 15568974

Summary (from the reference record of this pathway):
General information: The phytyl chain is an essential component in the structure of the diverse group of prenyllipids such as chlorophylls, tocopherols and phylloquinone [PMID 9492312]. The phytyl chain allows for the insertion of those compounds into the hydrophobic core of membranes such as the plastid membrane of chloroplasts and etioplasts. Two date, in the case of the formation of chlorophylls, two pathways of prenylation have been considered: a) the first concerns the prenylation of chlorophyllide a with geranylgeranyl diphosphate (GGPP) to form geranylgeranyl-chlorophyllide a, this latter being then converted through several successive steps of reduction to form chlorophyll a (see chlorophyll a biosynthesis II), and b) the second first converts geranylgeranyl diphosphate to phytyl diphosphate (phyPP, this pathway), this latter compound being prenylated to chlorophyllide a to form chlorophyll a. The former route was detected in plant etioplasts [PMID 7408876], whilst the second was reported in chloroplasts (where tocopherol [PMID 7447462] and phylloquinone [PMID 7274213] also appear to be using route of prenylation using preformed phyPP). Enzyme information: In Arabidopsis thaliana a multifunctional enzyme was shown to be able to catalyze the multiple reduction steps in both routes: GGPP to phyPP as well as GG-chlorophyllide a to chlorophyll a [PMID 9492312].
